# Lysine biosynthesis - Bradyrhizobium arachidis
KEGG pathway barh00300
Organism: Bradyrhizobium arachidis (Prokaryotes > Bacteria > Alphaproteobacteria > Bradyrhizobium)
Genes are placed on KEGG's reference pathway by orthology. The organism may not use every step.
Class: Metabolism > Amino acid metabolism

## Lysine biosynthesis, succinyl-DAP pathway, aspartate => lysine (module M00016, complete in this genome)
(1) L-Aspartate => 4-Phospho-L-aspartate. ATP + L-Aspartate <=> ADP + 4-Phospho-L-aspartate (R00480, EC 2.7.2.4). Catalysed by aspartate kinase: WN72_02935, WN72_40685.
(2) 4-Phospho-L-aspartate => L-Aspartate 4-semialdehyde. L-Aspartate 4-semialdehyde + Orthophosphate + NADP+ <=> 4-Phospho-L-aspartate + NADPH + H+ (R02291, EC 1.2.1.11). Catalysed by aspartate-semialdehyde dehydrogenase: WN72_01795, WN72_26400.
(3) L-Aspartate 4-semialdehyde => (2S,4S)-4-Hydroxy-2,3,4,5-tetrahydrodipicolinate. L-Aspartate 4-semialdehyde + Pyruvate <=> (2S,4S)-4-Hydroxy-2,3,4,5-tetrahydrodipicolinate + H2O (R10147, EC 4.3.3.7). Catalysed by 4-hydroxy-tetrahydrodipicolinate synthase: WN72_04045, dapA (WN72_12345), dapA (WN72_19555), WN72_19580, WN72_19605, WN72_20900, WN72_28245, WN72_29715, WN72_35485, dapA (WN72_38805), WN72_41550, WN72_41960.
(4) (2S,4S)-4-Hydroxy-2,3,4,5-tetrahydrodipicolinate => 2,3,4,5-Tetrahydrodipicolinate. 2,3,4,5-Tetrahydrodipicolinate + NAD+ + H2O <=> (2S,4S)-4-Hydroxy-2,3,4,5-tetrahydrodipicolinate + NADH + H+ (R04198, EC 1.17.1.8). Catalysed by 4-hydroxy-tetrahydrodipicolinate reductase: WN72_00805. Alternatively: 2,3,4,5-Tetrahydrodipicolinate + NADP+ + H2O <=> (2S,4S)-4-Hydroxy-2,3,4,5-tetrahydrodipicolinate + NADPH + H+ (R04199, EC 1.17.1.8). Catalysed by 4-hydroxy-tetrahydrodipicolinate reductase: WN72_00805.
(5) 2,3,4,5-Tetrahydrodipicolinate => N-Succinyl-2-L-amino-6-oxoheptanedioate. Succinyl-CoA + 2,3,4,5-Tetrahydrodipicolinate + H2O <=> CoA + N-Succinyl-2-L-amino-6-oxoheptanedioate (R04365, EC 2.3.1.117). Catalysed by 2,3,4,5-tetrahydropyridine-2,6-dicarboxylate N-succinyltransferase: dapD (WN72_03845).
(6) N-Succinyl-2-L-amino-6-oxoheptanedioate <=> N-Succinyl-LL-2,6-diaminoheptanedioate. N-Succinyl-LL-2,6-diaminoheptanedioate + 2-Oxoglutarate <=> N-Succinyl-2-L-amino-6-oxoheptanedioate + L-Glutamate (R04475, EC 2.6.1.17). Catalysed by acetylornithine/N-succinyldiaminopimelate aminotransferase: WN72_03390, WN72_26085; N-succinyldiaminopimelate aminotransferase: WN72_01170, WN72_20440.
(7) N-Succinyl-LL-2,6-diaminoheptanedioate => LL-2,6-Diaminoheptanedioate. N-Succinyl-LL-2,6-diaminoheptanedioate + H2O <=> Succinate + LL-2,6-Diaminoheptanedioate (R02734, EC 3.5.1.18). Catalysed by succinyl-diaminopimelate desuccinylase: WN72_03835.
(8) LL-2,6-Diaminoheptanedioate <=> meso-2,6-Diaminoheptanedioate (R02735, EC 5.1.1.7). Catalysed by diaminopimelate epimerase: WN72_01905.
(9) meso-2,6-Diaminoheptanedioate => L-Lysine. meso-2,6-Diaminoheptanedioate <=> L-Lysine + CO2 (R00451, EC 4.1.1.20). Catalysed by diaminopimelate decarboxylase: lysA (WN72_44040).

## Further reactions
2-Oxoadipate <=> L-2-Aminoadipate. L-2-Aminoadipate + 2-Oxoglutarate <=> 2-Oxoadipate + L-Glutamate (R01939, EC 2.6.1.39). Catalysed by 2-aminoadipate transaminase: WN72_13620.
meso-2,6-Diaminoheptanedioate => UDP-N-acetylmuramoyl-L-alanyl-gamma-D-glutamyl-meso-2,6-diaminopimelate. ATP + UDP-N-acetylmuramoyl-L-alanyl-D-glutamate + meso-2,6-Diaminoheptanedioate <=> ADP + Orthophosphate + UDP-N-acetylmuramoyl-L-alanyl-gamma-D-glutamyl-meso-2,6-diaminopimelate (R02788, EC 6.3.2.13). Catalysed by UDP-N-acetylmuramoyl-L-alanyl-D-glutamate--2,6-diaminopimelate ligase: WN72_37810.
UDP-N-acetylmuramoyl-L-alanyl-gamma-D-glutamyl-meso-2,6-diaminopimelate => UDP-N-acetylmuramoyl-L-alanyl-D-glutamyl-6-carboxy-L-lysyl-D-alanyl-D-alanine. ATP + UDP-N-acetylmuramoyl-L-alanyl-gamma-D-glutamyl-meso-2,6-diaminopimelate + D-Alanyl-D-alanine <=> ADP + Orthophosphate + UDP-N-acetylmuramoyl-L-alanyl-D-glutamyl-6-carboxy-L-lysyl-D-alanyl-D-alanine (R04617, EC 6.3.2.10). Catalysed by UDP-N-acetylmuramoyl-tripeptide--D-alanyl-D-alanine ligase: WN72_37805.
L-Homoserine <=> L-Aspartate 4-semialdehyde. L-Homoserine + NAD+ <=> L-Aspartate 4-semialdehyde + NADH + H+ (R01773, EC 1.1.1.3). Catalysed by homoserine dehydrogenase: WN72_23970.
L-Homoserine <=> L-Aspartate 4-semialdehyde. L-Homoserine + NADP+ <=> L-Aspartate 4-semialdehyde + NADPH + H+ (R01775, EC 1.1.1.3). Catalysed by homoserine dehydrogenase: WN72_23970.

## Modules complete in this genome
Lysine biosynthesis, succinyl-DAP pathway, aspartate => lysine (M00016)
